A KEGG organism pathway
Organism: Pollicipes pollicipes (gooseneck barnacle) (Eukaryotes > Animals > other Arthropods > Crustaceans)
Derived from the reference map by orthology, which does not show that the pathway is active here.

[Reactions]
* UDP-alpha-D-galactose + Procollagen 5-hydroxy-L-lysine <=> UDP + 5-(D-Galactosyloxy)-L-lysine-procollagen (R03380, EC 2.4.1.50). Catalysed by collagen beta-1,O-galactosyltransferase: 119105941; lysyl hydroxylase/galactosyltransferase/glucosyltransferase: 119096284, 119096383.
* UDP-glucose + 5-(D-Galactosyloxy)-L-lysine-procollagen <=> UDP + 1,2-D-Glucosyl-5-D-(galactosyloxy)-L-lysine-procollagen (R04491, EC 2.4.1.66). Catalysed by lysyl hydroxylase/galactosyltransferase/glucosyltransferase: 119096284, 119096383.
* UDP-N-acetyl-D-galactosamine + [Protein]-L-serine <=> UDP + Tn antigen (R05907, EC 2.4.1.41). Catalysed by polypeptide N-acetylgalactosaminyltransferase: 119090706, 119092611, 119093276, 119093444, 119093545, 119094347, 119096230, 119096232, Pgant5 (119096379), 119097062, 119098982, 119098992, 119105657, 119109490, 119112461.
* UDP-D-galactose + Tn antigen <=> UDP + Thomsen-Friedenreich antigen (R05908, EC 2.4.1.122). Catalysed by glycoprotein-N-acetylgalactosamine 3-beta-galactosyltransferase: 119090058.
* Dolichyl phosphate D-mannose + [Protein]-L-serine <=> Dolichyl phosphate + G13027 (R07620, EC 2.4.1.109). Catalysed by dolichyl-phosphate-mannose-protein mannosyltransferase: 119093602, 119093620, 119099703, 119099706, 119102209, 119103118, 119103406, 119103908.
* GDP-L-fucose + [Protein]-L-serine <=> GDP + G13052 (R09295, EC 2.4.1.221). Catalysed by peptide-O-fucosyltransferase: 119098146, 119098915, O-fut1 (119101542).
* UDP-N-acetyl-D-glucosamine + G13052 <=> UDP + G13053 (R09296, EC 2.4.1.222). Catalysed by fringe: 119090919, 119090983, 119095094, 119109545, 119112358, 119113221, 119114546.
* UDP-N-acetyl-D-glucosamine + [Protein]-L-serine <=> UDP + G12573 (R09304, EC 2.4.1.255). Catalysed by protein O-GlcNAc transferase: sxc (119093152); EGF domain-specific O-GlcNAc transferase: Eogt (119098761).
* UDP-D-glucose + [Protein]-L-serine <=> UDP + G13051 (R09315, EC 2.4.1.376). Catalysed by EGF-domain serine glucosyl/xylosyltransferase: 119095389, 119111021.
* UDP-D-glucuronate + Thomsen-Friedenreich antigen <=> UDP + Glucuronylated core 1 glycans (linear) (R12482, EC 2.4.1.135). Catalysed by beta-1,3-glucuronyltransferase P: 119091983, 119112041, 119112268.
* UDP-D-xylose + G03532 <=> UDP + G10913 (R12637, EC 2.4.2.62). Catalysed by xylosyl alpha-1,3-xylosyltransferase: 119096272, 119096274.

[Other genes on the map]
* 119094014: alpha-(1,3)-fucosyltransferase 10-like isoform X1 [K09669; EC 2.4.1.221]

This pathway is Other types of O-glycan biosynthesis - Pollicipes pollicipes (gooseneck barnacle).
KEGG pathway ppoi00514
Class: Metabolism > Glycan biosynthesis and metabolism
